Sec pathway in Rhodothermus marinus DSM 4252

Genome GCF_000024845.1 (Other_Bacteria); 6 of 9 orthologous groups present.

- SecA, Preprotein translocase subunit SecA (COG0653): RMAR_RS01865 (WP_012842885.1, 1136 aa)
- SecE, Preprotein translocase subunit SecE (COG0690): RMAR_RS05495 (WP_012843605.1, 62 aa)
- SecY, Preprotein translocase subunit SecY (COG0201): RMAR_RS04300 (WP_012843371.1, 438 aa)
- Srp, Signal recognition particle GTPase Srp/Ffh (COG0541): RMAR_RS05095 (WP_012843532.1, 450 aa)
- FtsY, Signal recognition particle GTPase FtsY (COG0552): RMAR_RS11840 (WP_012844860.1, 320 aa)
- YidC, Membrane protein insertase Oxa1/YidC/SpoIIIJ (COG0706): RMAR_RS13815 (WP_012845241.1, 607 aa)
Not found in this genome: SecB (COG1952), SecG (COG1314), Oxa1 (COG1422)
